Metabolic network bigg_iJN746 of Pseudomonas putida (strain ATCC 47054 / DSM 6125 / CFBP 8728 / NCIMB 11950 / KT2440): one group of reactions.

- 2-C-methyl-D-erythritol 2,4-cyclodiphosphate synthase (MECDPS): 4-CDP-2-C-methyl-D-erythritol 2-phosphate => CMP + 2-C-methyl-D-erythritol 2,4-cyclic diphosphate [cytoplasm]. Genes: PP_1618
- Adenylate cyclase (ADNCYC): ATP => diphosphate + 3',5'-cyclic AMP [cytoplasm]. Genes: PP_5222

Group: Lyases: phosphorus-oxygen lyases (EC 4.6)
